A KEGG organism pathway
Organism: Canis lupus familiaris (dog) (Eukaryotes > Animals > Mammals > Carnivora)
Genes are placed on KEGG's reference pathway by orthology. The organism may not use every step.

Reactions:
* Naphthalene => (1S,2R)-Naphthalene 1,2-oxide + (1R,2S)-Naphthalene 1,2-oxide. Naphthalene + NADPH + Oxygen + H+ <=> (1R,2S)-Naphthalene 1,2-oxide + NADP+ + H2O (R07000, EC 1.14.14.1, 1.14.14.-). Catalysed by cytochrome P450 family 1 subfamily A1: CYP1A1 (100686778); cytochrome P450 family 1 subfamily A2: CYP1A2 (494010); cytochrome P450 family 2 subfamily E1: CYP2E1 (415128); cytochrome P450 family 2 subfamily F: CYP2F1 (612477); cytochrome P450 family 2 subfamily S1: CYP2S1 (484491).
* (1R,2S)-Naphthalene 1,2-oxide => (1R)-Hydroxy-(2R)-glutathionyl-1,2-dihydronaphthalene. (1R,2S)-Naphthalene 1,2-oxide + Glutathione <=> (1R)-Hydroxy-(2R)-glutathionyl-1,2-dihydronaphthalene (R07002, EC 2.5.1.18). Catalysed by glutathione S-transferase: GSTT2B (100686488), 100856518, 474938, GSTA4 (474939), MGST2 (476078), 477556, 477558, MGST1 (477683), GSTO1 (477813), GSTO2 (477814), GSTM3 (479911), 479912, 481841, 486404, MGST3 (609050), 610304; prostaglandin-H2 D-isomerase / glutathione transferase: HPGDS (478481); glutathione S-transferase kappa 1: 100685014, GSTK1 (475518); glutathione S-transferase P: 119867218, GSTP1 (476005), 476006, 611366.
* (1R,2S)-Naphthalene 1,2-oxide => 1,2-Dihydronaphthalene-1,2-diol. (1R,2S)-Naphthalene 1,2-oxide + H2O <=> 1,2-Dihydronaphthalene-1,2-diol (R07013, EC 3.3.2.9). Catalysed by microsomal epoxide hydrolase: EPHX1 (480113).
* 1,2-Dihydronaphthalene-1,2-diol => Naphthalene-1,2-diol. 1,2-Dihydronaphthalene-1,2-diol + NADP+ <=> Naphthalene-1,2-diol + NADPH + H+ (R07015, EC 1.3.1.20). Catalysed by dihydrodiol dehydrogenase / D-xylose 1-dehydrogenase (NADP): DHDH (403786).
* (1S,2R)-Naphthalene 1,2-oxide => (1R)-Glutathionyl-(2R)-hydroxy-1,2-dihydronaphthalene. (1S,2R)-Naphthalene 1,2-oxide + Glutathione <=> (1R)-Glutathionyl-(2R)-hydroxy-1,2-dihydronaphthalene (R07003, EC 2.5.1.18). Catalysed by glutathione S-transferase: GSTT2B, 100856518, 474938, GSTA4, MGST2, 477556, 477558, MGST1, GSTO1, GSTO2, GSTM3, 479912, 481841, 486404, MGST3, 610304; prostaglandin-H2 D-isomerase / glutathione transferase: HPGDS; glutathione S-transferase kappa 1: 100685014, GSTK1; glutathione S-transferase P: 119867218, GSTP1, 476006, 611366.
* (1S,2R)-Naphthalene 1,2-oxide => (1S)-Hydroxy-(2S)-glutathionyl-1,2-dihydronaphthalene. (1S,2R)-Naphthalene 1,2-oxide + Glutathione <=> (1S)-Hydroxy-(2S)-glutathionyl-1,2-dihydronaphthalene (R07004, EC 2.5.1.18). Catalysed by glutathione S-transferase: GSTT2B, 100856518, 474938, GSTA4, MGST2, 477556, 477558, MGST1, GSTO1, GSTO2, GSTM3, 479912, 481841, 486404, MGST3, 610304; prostaglandin-H2 D-isomerase / glutathione transferase: HPGDS; glutathione S-transferase kappa 1: 100685014, GSTK1; glutathione S-transferase P: 119867218, GSTP1, 476006, 611366.
* (1S,2R)-Naphthalene 1,2-oxide => 1,2-Dihydronaphthalene-1,2-diol. (1S,2R)-Naphthalene 1,2-oxide + H2O <=> 1,2-Dihydronaphthalene-1,2-diol (R07014, EC 3.3.2.9). Catalysed by microsomal epoxide hydrolase: EPHX1.
* Naphthalene => (1S,2R)-Naphthalene 1,2-oxide + (1R,2S)-Naphthalene 1,2-oxide. Naphthalene + NADPH + Oxygen + H+ <=> (1S,2R)-Naphthalene 1,2-oxide + NADP+ + H2O (R07001, EC 1.14.14.1, 1.14.14.-). Catalysed by cytochrome P450 family 1 subfamily A1: CYP1A1; cytochrome P450 family 1 subfamily A2: CYP1A2; cytochrome P450 family 2 subfamily E1: CYP2E1; cytochrome P450 family 2 subfamily F: CYP2F1; cytochrome P450 family 2 subfamily S1: CYP2S1.
* 1-Nitronaphthalene => 1-Nitronaphthalene-5,6-oxide + 1-Nitronaphthalene-7,8-oxide. 1-Nitronaphthalene + NADPH + Oxygen + H+ <=> 1-Nitronaphthalene-7,8-oxide + NADP+ + H2O (R07021, EC 1.14.14.1, 1.14.14.-). Catalysed by cytochrome P450 family 1 subfamily A1: CYP1A1; cytochrome P450 family 1 subfamily A2: CYP1A2; cytochrome P450 family 2 subfamily E1: CYP2E1.
* 1-Nitronaphthalene-7,8-oxide => 1-Nitro-7-hydroxy-8-glutathionyl-7,8-dihydronaphthalene. 1-Nitronaphthalene-7,8-oxide + Glutathione <=> 1-Nitro-7-hydroxy-8-glutathionyl-7,8-dihydronaphthalene (R07023, EC 2.5.1.18). Catalysed by glutathione S-transferase: GSTT2B, 100856518, 474938, GSTA4, MGST2, 477556, 477558, MGST1, GSTO1, GSTO2, GSTM3, 479912, 481841, 486404, MGST3, 610304; prostaglandin-H2 D-isomerase / glutathione transferase: HPGDS; glutathione S-transferase kappa 1: 100685014, GSTK1; glutathione S-transferase P: 119867218, GSTP1, 476006, 611366.
* 1-Nitronaphthalene-7,8-oxide => 1-Nitro-7-glutathionyl-8-hydroxy-7,8-dihydronaphthalene. 1-Nitronaphthalene-7,8-oxide + Glutathione <=> 1-Nitro-7-glutathionyl-8-hydroxy-7,8-dihydronaphthalene (R07024, EC 2.5.1.18). Catalysed by glutathione S-transferase: GSTT2B, 100856518, 474938, GSTA4, MGST2, 477556, 477558, MGST1, GSTO1, GSTO2, GSTM3, 479912, 481841, 486404, MGST3, 610304; prostaglandin-H2 D-isomerase / glutathione transferase: HPGDS; glutathione S-transferase kappa 1: 100685014, GSTK1; glutathione S-transferase P: 119867218, GSTP1, 476006, 611366.
* 1-Nitronaphthalene-5,6-oxide => 1-Nitro-5-hydroxy-6-glutathionyl-5,6-dihydronaphthalene. 1-Nitronaphthalene-5,6-oxide + Glutathione <=> 1-Nitro-5-hydroxy-6-glutathionyl-5,6-dihydronaphthalene (R07025, EC 2.5.1.18). Catalysed by glutathione S-transferase: GSTT2B, 100856518, 474938, GSTA4, MGST2, 477556, 477558, MGST1, GSTO1, GSTO2, GSTM3, 479912, 481841, 486404, MGST3, 610304; prostaglandin-H2 D-isomerase / glutathione transferase: HPGDS; glutathione S-transferase kappa 1: 100685014, GSTK1; glutathione S-transferase P: 119867218, GSTP1, 476006, 611366.
* 1-Nitronaphthalene-5,6-oxide => 1-Nitro-5-glutathionyl-6-hydroxy-5,6-dihydronaphthalene. 1-Nitronaphthalene-5,6-oxide + Glutathione <=> 1-Nitro-5-glutathionyl-6-hydroxy-5,6-dihydronaphthalene (R07026, EC 2.5.1.18). Catalysed by glutathione S-transferase: GSTT2B, 100856518, 474938, GSTA4, MGST2, 477556, 477558, MGST1, GSTO1, GSTO2, GSTM3, 479912, 481841, 486404, MGST3, 610304; prostaglandin-H2 D-isomerase / glutathione transferase: HPGDS; glutathione S-transferase kappa 1: 100685014, GSTK1; glutathione S-transferase P: 119867218, GSTP1, 476006, 611366.
* 1-Nitronaphthalene-5,6-oxide => 1-Nitro-5,6-dihydroxy-dihydronaphthalene. 1-Nitronaphthalene-5,6-oxide + H2O <=> 1-Nitro-5,6-dihydroxy-dihydronaphthalene (R07027, EC 3.3.2.9). Catalysed by microsomal epoxide hydrolase: EPHX1.
* 1-Nitronaphthalene => 1-Nitronaphthalene-5,6-oxide + 1-Nitronaphthalene-7,8-oxide. 1-Nitronaphthalene + NADPH + Oxygen + H+ <=> 1-Nitronaphthalene-5,6-oxide + NADP+ + H2O (R07022, EC 1.14.14.1, 1.14.14.-). Catalysed by cytochrome P450 family 1 subfamily A1: CYP1A1; cytochrome P450 family 1 subfamily A2: CYP1A2; cytochrome P450 family 2 subfamily E1: CYP2E1.
* Bromobenzene => Bromobenzene-3,4-oxide. Bromobenzene + NADPH + Oxygen + H+ <=> Bromobenzene-3,4-oxide + NADP+ + H2O (R07066, EC 1.14.14.-). Catalysed by cytochrome P450 family 2 subfamily E1: CYP2E1.
* Bromobenzene-3,4-oxide => 3,4-Dihydro-3-hydroxy-4-S-glutathionyl bromobenzene. Bromobenzene-3,4-oxide + Glutathione <=> 3,4-Dihydro-3-hydroxy-4-S-glutathionyl bromobenzene (R07069, EC 2.5.1.18). Catalysed by glutathione S-transferase: GSTT2B, 100856518, 474938, GSTA4, MGST2, 477556, 477558, MGST1, GSTO1, GSTO2, GSTM3, 479912, 481841, 486404, MGST3, 610304; prostaglandin-H2 D-isomerase / glutathione transferase: HPGDS; glutathione S-transferase kappa 1: 100685014, GSTK1; glutathione S-transferase P: 119867218, GSTP1, 476006, 611366.
* Bromobenzene-3,4-oxide => Bromobenzene-3,4-dihydrodiol. Bromobenzene-3,4-oxide + H2O <=> Bromobenzene-3,4-dihydrodiol (R07071, EC 3.3.2.9). Catalysed by microsomal epoxide hydrolase: EPHX1.
* 4-Bromophenol => 4-Bromophenol-2,3-epoxide. 4-Bromophenol + NADPH + Oxygen + H+ <=> 4-Bromophenol-2,3-epoxide + NADP+ + H2O (R07075, EC 1.14.14.-). Catalysed by cytochrome P450 family 2 subfamily E1: CYP2E1.
* Bromobenzene => Bromobenzene-2,3-oxide. Bromobenzene + NADPH + Oxygen + H+ <=> Bromobenzene-2,3-oxide + NADP+ + H2O (R07068, EC 1.14.14.-). Catalysed by cytochrome P450 family 2 subfamily E1: CYP2E1.
* Bromobenzene-2,3-oxide => 2,3-Dihydro-2-S-glutathionyl-3-hydroxy bromobenzene. Bromobenzene-2,3-oxide + Glutathione <=> 2,3-Dihydro-2-S-glutathionyl-3-hydroxy bromobenzene (R07070, EC 2.5.1.18). Catalysed by glutathione S-transferase: GSTT2B, 100856518, 474938, GSTA4, MGST2, 477556, 477558, MGST1, GSTO1, GSTO2, GSTM3, 479912, 481841, 486404, MGST3, 610304; prostaglandin-H2 D-isomerase / glutathione transferase: HPGDS; glutathione S-transferase kappa 1: 100685014, GSTK1; glutathione S-transferase P: 119867218, GSTP1, 476006, 611366.
* Bromobenzene-2,3-oxide => Bromobenzene-2,3-dihydrodiol. Bromobenzene-2,3-oxide + H2O <=> Bromobenzene-2,3-dihydrodiol (R07072, EC 3.3.2.9). Catalysed by microsomal epoxide hydrolase: EPHX1.
* Benzo[a]pyrene => Benzo[a]pyrene-4,5-oxide + Benzo[a]pyrene-9,10-oxide + Benzo[a]pyrene-7,8-oxide. Benzo[a]pyrene + NADPH + Oxygen + H+ <=> Benzo[a]pyrene-9,10-oxide + NADP+ + H2O (R07079, EC 1.14.14.1). Catalysed by cytochrome P450 family 1 subfamily A1: CYP1A1; cytochrome P450 family 1 subfamily B1: CYP1B1 (483038).
* Benzo[a]pyrene-7,8-oxide => Benzo[a]pyrene-7,8-dihydrodiol. Benzo[a]pyrene-7,8-oxide + H2O <=> Benzo[a]pyrene-7,8-dihydrodiol (R07082, EC 3.3.2.9). Catalysed by microsomal epoxide hydrolase: EPHX1.
* Benzo[a]pyrene-7,8-dihydrodiol => 7,8-Dihydro-7-hydroxy-8-S-glutathionyl-benzo[a]pyrene. Benzo[a]pyrene-7,8-dihydrodiol + Glutathione <=> 7,8-Dihydro-7-hydroxy-8-S-glutathionyl-benzo[a]pyrene + H2O (R07084, EC 2.5.1.18). Catalysed by glutathione S-transferase: GSTT2B, 100856518, 474938, GSTA4, MGST2, 477556, 477558, MGST1, GSTO1, GSTO2, GSTM3, 479912, 481841, 486404, MGST3, 610304; prostaglandin-H2 D-isomerase / glutathione transferase: HPGDS; glutathione S-transferase kappa 1: 100685014, GSTK1; glutathione S-transferase P: 119867218, GSTP1, 476006, 611366.
* Benzo[a]pyrene-7,8-dihydrodiol => Benzo[a]pyrene-7,8-dihydrodiol-9,10-oxide. Benzo[a]pyrene-7,8-dihydrodiol + NADPH + Oxygen + H+ <=> Benzo[a]pyrene-7,8-dihydrodiol-9,10-oxide + NADP+ + H2O (R07085, EC 1.14.14.1). Catalysed by cytochrome P450 family 1 subfamily A1: CYP1A1; cytochrome P450 family 1 subfamily B1: CYP1B1.
* 9-Hydroxybenzo[a]pyrene => 9-Hydroxybenzo[a]pyrene-4,5-oxide. 9-Hydroxybenzo[a]pyrene + NADPH + Oxygen + H+ <=> 9-Hydroxybenzo[a]pyrene-4,5-oxide + NADP+ + H2O (R07087, EC 1.14.14.1). Catalysed by cytochrome P450 family 1 subfamily A1: CYP1A1; cytochrome P450 family 1 subfamily B1: CYP1B1.
* Benzo[a]pyrene-4,5-oxide => 4,5-Dihydro-4-hydroxy-5-S-glutathionyl-benzo[a]pyrene. Benzo[a]pyrene-4,5-oxide + Glutathione <=> 4,5-Dihydro-4-hydroxy-5-S-glutathionyl-benzo[a]pyrene (R07083, EC 2.5.1.18). Catalysed by glutathione S-transferase: GSTT2B, 100856518, 474938, GSTA4, MGST2, 477556, 477558, MGST1, GSTO1, GSTO2, GSTM3, 479912, 481841, 486404, MGST3, 610304; prostaglandin-H2 D-isomerase / glutathione transferase: HPGDS; glutathione S-transferase kappa 1: 100685014, GSTK1; glutathione S-transferase P: 119867218, GSTP1, 476006, 611366.
* Benzo[a]pyrene => Benzo[a]pyrene-4,5-oxide + Benzo[a]pyrene-9,10-oxide + Benzo[a]pyrene-7,8-oxide. Benzo[a]pyrene + NADPH + Oxygen + H+ <=> Benzo[a]pyrene-7,8-oxide + NADP+ + H2O (R07080, EC 1.14.14.1). Catalysed by cytochrome P450 family 1 subfamily A1: CYP1A1; cytochrome P450 family 1 subfamily B1: CYP1B1.
* Benzo[a]pyrene => Benzo[a]pyrene-4,5-oxide + Benzo[a]pyrene-9,10-oxide + Benzo[a]pyrene-7,8-oxide. Benzo[a]pyrene + NADPH + Oxygen + H+ <=> Benzo[a]pyrene-4,5-oxide + NADP+ + H2O (R07081, EC 1.14.14.1). Catalysed by cytochrome P450 family 1 subfamily A1: CYP1A1; cytochrome P450 family 1 subfamily B1: CYP1B1.
* 1,1-Dichloroethylene => 2,2-Dichloroacetaldehyde. 1,1-Dichloroethylene + NADPH + Oxygen + H+ <=> 2,2-Dichloroacetaldehyde + NADP+ + H2O (R07088, EC 1.14.14.-). Catalysed by cytochrome P450 family 2 subfamily E1: CYP2E1.
* 2,2-Dichloroacetaldehyde => S-(2,2-Dichloro-1-hydroxy)ethyl glutathione. 2,2-Dichloroacetaldehyde + Glutathione <=> S-(2,2-Dichloro-1-hydroxy)ethyl glutathione (R07091, EC 2.5.1.18). Catalysed by glutathione S-transferase: GSTT2B, 100856518, 474938, GSTA4, MGST2, 477556, 477558, MGST1, GSTO1, GSTO2, GSTM3, 479912, 481841, 486404, MGST3, 610304; prostaglandin-H2 D-isomerase / glutathione transferase: HPGDS; glutathione S-transferase kappa 1: 100685014, GSTK1; glutathione S-transferase P: 119867218, GSTP1, 476006, 611366.
* 1,1-Dichloroethylene => 1,1-Dichloroethylene epoxide. 1,1-Dichloroethylene + NADPH + Oxygen + H+ <=> 1,1-Dichloroethylene epoxide + NADP+ + H2O (R07089, EC 1.14.14.-). Catalysed by cytochrome P450 family 2 subfamily E1: CYP2E1.
* 1,1-Dichloroethylene epoxide => 2-(S-Glutathionyl)acetyl chloride. 1,1-Dichloroethylene epoxide + Glutathione <=> 2-(S-Glutathionyl)acetyl chloride + Hydrochloric acid (R07092, EC 2.5.1.18). Catalysed by glutathione S-transferase: GSTT2B, 100856518, 474938, GSTA4, MGST2, 477556, 477558, MGST1, GSTO1, GSTO2, GSTM3, 479912, 481841, 486404, MGST3, 610304; prostaglandin-H2 D-isomerase / glutathione transferase: HPGDS; glutathione S-transferase kappa 1: 100685014, GSTK1; glutathione S-transferase P: 119867218, GSTP1, 476006, 611366.
* 2-(S-Glutathionyl)acetyl chloride => 2-(S-Glutathionyl)acetyl glutathione. 2-(S-Glutathionyl)acetyl chloride + Glutathione <=> 2-(S-Glutathionyl)acetyl glutathione + Hydrochloric acid (R07094, EC 2.5.1.18). Catalysed by glutathione S-transferase: GSTT2B, 100856518, 474938, GSTA4, MGST2, 477556, 477558, MGST1, GSTO1, GSTO2, GSTM3, 479912, 481841, 486404, MGST3, 610304; prostaglandin-H2 D-isomerase / glutathione transferase: HPGDS; glutathione S-transferase kappa 1: 100685014, GSTK1; glutathione S-transferase P: 119867218, GSTP1, 476006, 611366.
* 1,1-Dichloroethylene => Chloroacetyl chloride. 1,1-Dichloroethylene + NADPH + Oxygen + H+ <=> Chloroacetyl chloride + NADP+ + H2O (R07090, EC 1.14.14.-). Catalysed by cytochrome P450 family 2 subfamily E1: CYP2E1.
* Chloroacetyl chloride => S-(2-Chloroacetyl)glutathione. Chloroacetyl chloride + Glutathione <=> S-(2-Chloroacetyl)glutathione + Hydrochloric acid (R07093, EC 2.5.1.18). Catalysed by glutathione S-transferase: GSTT2B, 100856518, 474938, GSTA4, MGST2, 477556, 477558, MGST1, GSTO1, GSTO2, GSTM3, 479912, 481841, 486404, MGST3, 610304; prostaglandin-H2 D-isomerase / glutathione transferase: HPGDS; glutathione S-transferase kappa 1: 100685014, GSTK1; glutathione S-transferase P: 119867218, GSTP1, 476006, 611366.
* Trichloroethene => TCE epoxide. Trichloroethene + NADPH + Oxygen + H+ <=> TCE epoxide + NADP+ + H2O (R07098, EC 1.14.14.1, 1.14.14.-). Catalysed by cytochrome P450 family 1 subfamily A1: CYP1A1; cytochrome P450 family 1 subfamily A2: CYP1A2; cytochrome P450 family 2 subfamily E1: CYP2E1.
* Trichloroethene <=> Chloral. Trichloroethene + NADPH + Oxygen + H+ <=> Chloral + NADP+ + H2O (R07099, EC 1.14.14.1, 1.14.14.-). Catalysed by cytochrome P450 family 1 subfamily A1: CYP1A1; cytochrome P450 family 1 subfamily A2: CYP1A2; cytochrome P450 family 2 subfamily E1: CYP2E1.
* Chloral hydrate => Trichloroacetate. Chloral hydrate + NAD+ <=> Trichloroacetate + NADH + H+ (R07104, EC 1.2.1.5). Catalysed by aldehyde dehydrogenase (NAD(P)+): ALDH3B1 (476003), ALDH3A1 (489526), 611806.
* Chloral hydrate => Trichloroethanol. Chloral hydrate + NADH + H+ <=> Trichloroethanol + NAD+ + H2O (R07105, EC 1.1.1.1). Catalysed by S-(hydroxymethyl)glutathione dehydrogenase / alcohol dehydrogenase: ADH5 (609781); alcohol dehydrogenase 1/7: 100856533; alcohol dehydrogenase 4: ADH4 (478487).
* Trichloroethanol <=> Trichloroethanol glucuronide. Trichloroethanol + UDP-glucuronate <=> Trichloroethanol glucuronide + UDP (R07106, EC 2.4.1.17). Catalysed by glucuronosyltransferase: 100688473, 100688694, UGT2A3 (100856129), 102154742, 102154822, UGT1A6 (403629), 480777.
* Trichloroethanol => Trichloroacetate. Trichloroethanol + 2 NADPH + 2 Oxygen + 2 H+ <=> Trichloroacetate + 2 NADP+ + 3 H2O (R07107, EC 1.14.14.-). Catalysed by cytochrome P450 family 2 subfamily E1: CYP2E1.
* Trichloroethene => S-(1,2-Dichlorovinyl)glutathione. Trichloroethene + Glutathione <=> S-(1,2-Dichlorovinyl)glutathione + Hydrochloric acid (R07100, EC 2.5.1.18). Catalysed by glutathione S-transferase: GSTT2B, 100856518, 474938, GSTA4, MGST2, 477556, 477558, MGST1, GSTO1, GSTO2, GSTM3, 479912, 481841, 486404, MGST3, 610304; prostaglandin-H2 D-isomerase / glutathione transferase: HPGDS; glutathione S-transferase kappa 1: 100685014, GSTK1; glutathione S-transferase P: 119867218, GSTP1, 476006, 611366.
* 1,2-Dibromoethane => 2-Bromoacetaldehyde. 1,2-Dibromoethane + NADPH + Oxygen + H+ <=> 2-Bromoacetaldehyde + NADP+ + H2O + Hydrobromic acid (R07112, EC 1.14.14.-). Catalysed by cytochrome P450 family 2 subfamily E1: CYP2E1.
* 2-Bromoacetaldehyde => S-(Formylmethyl)glutathione. 2-Bromoacetaldehyde + Glutathione <=> S-(Formylmethyl)glutathione + Hydrobromic acid (R07116, EC 2.5.1.18). Catalysed by glutathione S-transferase: GSTT2B, 100856518, 474938, GSTA4, MGST2, 477556, 477558, MGST1, GSTO1, GSTO2, GSTM3, 479912, 481841, 486404, MGST3, 610304; prostaglandin-H2 D-isomerase / glutathione transferase: HPGDS; glutathione S-transferase kappa 1: 100685014, GSTK1; glutathione S-transferase P: 119867218, GSTP1, 476006, 611366.
* 1,2-Dibromoethane => Glutathione episulfonium ion. 1,2-Dibromoethane + Glutathione + H+ <=> Glutathione episulfonium ion + 2 Hydrobromic acid (R07113, EC 2.5.1.18). Catalysed by glutathione S-transferase: GSTT2B, 100856518, 474938, GSTA4, MGST2, 477556, 477558, MGST1, GSTO1, GSTO2, GSTM3, 479912, 481841, 486404, MGST3, 610304; prostaglandin-H2 D-isomerase / glutathione transferase: HPGDS; glutathione S-transferase kappa 1: 100685014, GSTK1; glutathione S-transferase P: 119867218, GSTP1, 476006, 611366.
* Aflatoxin B1 => Aflatoxin M1. Aflatoxin B1 + Oxygen + NADPH + H+ <=> Aflatoxin M1 + H2O + NADP+ (R09405, EC 1.14.14.1). Catalysed by cytochrome P450 family 1 subfamily A2: CYP1A2.
* Aflatoxin B1 => Aflatoxin B1-endo-8,9-epoxide. Aflatoxin B1 + Oxygen + NADPH + H+ <=> Aflatoxin B1-endo-8,9-epoxide + H2O + NADP+ (R09407, EC 1.14.14.1). Catalysed by cytochrome P450 family 1 subfamily A2: CYP1A2.
* Aflatoxin B1 => Aflatoxin B1-exo-8,9-epoxide. Aflatoxin B1 + Oxygen + NADPH + H+ <=> Aflatoxin B1-exo-8,9-epoxide + H2O + NADP+ (R09408, EC 1.14.14.1). Catalysed by cytochrome P450 family 1 subfamily A2: CYP1A2.
* Aflatoxin B1-exo-8,9-epoxide => Aflatoxin B1exo-8,9-epoxide-GSH. Aflatoxin B1-exo-8,9-epoxide + Glutathione <=> Aflatoxin B1exo-8,9-epoxide-GSH (R09409, EC 2.5.1.18). Catalysed by glutathione S-transferase: GSTT2B, 100856518, 474938, GSTA4, MGST2, 477556, 477558, MGST1, GSTO1, GSTO2, GSTM3, 479912, 481841, 486404, MGST3, 610304; prostaglandin-H2 D-isomerase / glutathione transferase: HPGDS; glutathione S-transferase kappa 1: 100685014, GSTK1; glutathione S-transferase P: 119867218, GSTP1, 476006, 611366.
* Aflatoxin B1-exo-8,9-epoxide => Aflatoxin B1 diol. Aflatoxin B1-exo-8,9-epoxide + H2O <=> Aflatoxin B1 diol (R09410, EC 3.3.2.9). Catalysed by microsomal epoxide hydrolase: EPHX1.
* Aflatoxin B1 dialdehyde <=> 1,2,3,4-Tetrahydro-alpha,7-dihydroxy-beta-(hydroxymethyl)-9-methoxy-3,4-dioxocyclopenta[c][1]benzopyran-6-propanal (R09412). Catalysed by aflatoxin B1 aldehyde reductase: AKR7A2 (478210).
* 1,2,3,4-Tetrahydro-alpha,7-dihydroxy-beta-(hydroxymethyl)-9-methoxy-3,4-dioxocyclopenta[c][1]benzopyran-6-propanal <=> 6-[2,3-Dihydroxy-1-(hydroxymethyl)propyl]-1,2-dihydro-7-hydroxy-9-methoxy-cyclopenta[c][1]benzopyran-3,4-dione (R09414). Catalysed by aflatoxin B1 aldehyde reductase: AKR7A2.
* Aflatoxin B1 dialdehyde <=> alpha-(1,2-Dihydroxyethyl)-1,2,3,4-tetrahydro-7-hydroxy-9-methoxy-3,4-dioxocyclopenta[c][1]benzopyran-6-acetaldehyde (R09413). Catalysed by aflatoxin B1 aldehyde reductase: AKR7A2.
* alpha-(1,2-Dihydroxyethyl)-1,2,3,4-tetrahydro-7-hydroxy-9-methoxy-3,4-dioxocyclopenta[c][1]benzopyran-6-acetaldehyde <=> 6-[2,3-Dihydroxy-1-(hydroxymethyl)propyl]-1,2-dihydro-7-hydroxy-9-methoxy-cyclopenta[c][1]benzopyran-3,4-dione (R09415). Catalysed by aflatoxin B1 aldehyde reductase: AKR7A2.
* 7,12-Dimethylbenz[a]anthracene => 1a,11b-Dihydro-4,9-dimethylbenz[a]anthra[3,4-b]oxirene. 7,12-Dimethylbenz[a]anthracene + Oxygen + NADPH + H+ <=> 1a,11b-Dihydro-4,9-dimethylbenz[a]anthra[3,4-b]oxirene + H2O + NADP+ (R09416, EC 1.14.14.1). Catalysed by cytochrome P450 family 1 subfamily B1: CYP1B1.
* 1a,11b-Dihydro-4,9-dimethylbenz[a]anthra[3,4-b]oxirene => trans-3,4-Dihydro-3,4-dihydroxy-7,12-dimethylbenz[a]anthracene. 1a,11b-Dihydro-4,9-dimethylbenz[a]anthra[3,4-b]oxirene + H2O <=> trans-3,4-Dihydro-3,4-dihydroxy-7,12-dimethylbenz[a]anthracene (R09417, EC 3.3.2.9). Catalysed by microsomal epoxide hydrolase: EPHX1.
* trans-3,4-Dihydro-3,4-dihydroxy-7,12-dimethylbenz[a]anthracene => (1aalpha,2beta,3alpha,11calpha)-1a,2,3,11c-Tetrahydro-6,11-dimethylbenzo[6,7]phenanthro[3,4-b]oxirene-2,3-diol. trans-3,4-Dihydro-3,4-dihydroxy-7,12-dimethylbenz[a]anthracene + Oxygen + NADPH + H+ <=> (1aalpha,2beta,3alpha,11calpha)-1a,2,3,11c-Tetrahydro-6,11-dimethylbenzo[6,7]phenanthro[3,4-b]oxirene-2,3-diol + H2O + NADP+ (R09418, EC 1.14.14.1). Catalysed by cytochrome P450 family 1 subfamily A1: CYP1A1; cytochrome P450 family 1 subfamily B1: CYP1B1.
* 4-(N-Nitrosomethylamino)-1-(3-pyridyl)-1-butanone => 4-(Methylnitrosamino)-1-(3-pyridyl)-1-butanol. 4-(N-Nitrosomethylamino)-1-(3-pyridyl)-1-butanone + NADPH + H+ <=> 4-(Methylnitrosamino)-1-(3-pyridyl)-1-butanol + NADP+ (R09420, EC 1.1.1.146, 1.1.1.184). Catalysed by carbonyl reductase 1: 100688446, 610164; carbonyl reductase 2: CBR2 (607806); carbonyl reductase 3: CBR3 (487748); corticosteroid 11-beta-dehydrogenase isozyme 1: HSD11B1 (449023), HSD11B1L (485027).
* Links 4-(Methylnitrosamino)-1-(3-pyridyl)-1-butanol and 4-(Methylnitrosamino)-1-(3-pyridyl)-1-butanol glucuronide. 4-(Methylnitrosamino)-1-(3-pyridyl)-1-butanol + UDP-glucuronate <=> 4-(Methylnitrosamino)-1-(3-pyridyl)-1-butanol glucuronide + UDP (R09426, EC 2.4.1.17). Catalysed by glucuronosyltransferase: 100688473, 100688694, UGT2A3, 102154742, 102154822, UGT1A6, 480777.
* Links 4-(Methylnitrosamino)-1-(3-pyridyl)-1-butanol and NNAL-N-glucuronide. 4-(Methylnitrosamino)-1-(3-pyridyl)-1-butanol + UDP-glucuronate <=> NNAL-N-glucuronide + UDP (R09427, EC 2.4.1.17). Catalysed by glucuronosyltransferase: 100688473, 100688694, UGT2A3, 102154742, 102154822, UGT1A6, 480777.
* 4-(N-Nitrosomethylamino)-1-(3-pyridyl)-1-butanone => 4-[(Hydroxymethyl)nitrosoamino]-1-(3-pyridinyl)-1-butanone. 4-(N-Nitrosomethylamino)-1-(3-pyridyl)-1-butanone + Oxygen + NADPH + H+ <=> 4-[(Hydroxymethyl)nitrosoamino]-1-(3-pyridinyl)-1-butanone + H2O + NADP+ (R09421, EC 1.14.14.-). Catalysed by cytochrome P450 family 2 subfamily E1: CYP2E1.
* 4-(N-Nitrosomethylamino)-1-(3-pyridyl)-1-butanone => 4-Hydroxy-4-(methylnitrosoamino)-1-(3-pyridinyl)-1-butanone. 4-(N-Nitrosomethylamino)-1-(3-pyridyl)-1-butanone + Oxygen + NADPH + H+ <=> 4-Hydroxy-4-(methylnitrosoamino)-1-(3-pyridinyl)-1-butanone + H2O + NADP+ (R09423, EC 1.14.14.1). Catalysed by cytochrome P450 family 1 subfamily A1: CYP1A1.
* 7,12-Dimethylbenz[a]anthracene => 7,12-Dimethylbenz[a]anthracene 5,6-oxide. 7,12-Dimethylbenz[a]anthracene + Oxygen + NADPH + H+ <=> 7,12-Dimethylbenz[a]anthracene 5,6-oxide + H2O + NADP+ (R09442, EC 1.14.14.1). Catalysed by cytochrome P450 family 1 subfamily A1: CYP1A1; cytochrome P450 family 1 subfamily B1: CYP1B1.
* 7,12-Dimethylbenz[a]anthracene 5,6-oxide => trans-5,6-Dihydro-5,6-dihydroxy-7,12-dimethylbenz[a]anthracene. 7,12-Dimethylbenz[a]anthracene 5,6-oxide + H2O <=> trans-5,6-Dihydro-5,6-dihydroxy-7,12-dimethylbenz[a]anthracene (R09443, EC 3.3.2.9). Catalysed by microsomal epoxide hydrolase: EPHX1.

The pathway described above: Metabolism of xenobiotics by cytochrome P450 - Canis lupus familiaris (dog)
KEGG pathway cfa00980
Class: Metabolism > Xenobiotics biodegradation and metabolism
